Hematemesis
Mus musculus, Rat Genome Database disease ontology annotations

Vomiting of blood that is either fresh bright red, or older 'coffee-ground' in character. It generally indicates bleeding of the UPPER GASTROINTESTINAL TRACT.

Identifier: DOID:9004963
Synonyms: Hematemeses
Parent terms: is a Vomiting; is a Gastrointestinal Hemorrhage
Evidence codes: ISO sequence orthology

Genes annotated directly (2):
- Vwf (Von Willebrand factor): ISO from ClinVar PMID:25741868
- Trpm4 (transient receptor potential cation channel, subfamily M, member 4): ISO from ClinVar PMID:21887725
